# DNA damage response > nucleotide excision repair (NER) > DNA repair endonuclease (XPG)

Organism: Actinidia chinensis
Source: MapMan bin assignment (PLAZA 5.0)

Genes assigned to this bin (1):
- Actinidia36072

Identifier: 14.6.5
Parent bin: DNA damage response > nucleotide excision repair (NER)
